Organism: Saccharum spontaneum
Source: MapMan bin assignment (PLAZA 5.0)

Genes assigned to this bin (2):
- Sspon.02G0048760-1C
- Sspon.02G0048760-2D

MapMan bin: Vesicle trafficking > post-Golgi trafficking > vesicle tethering > TRAPP-II complex-specific components > component TRAPPC2L
Identifier: 22.3.4.6.3
Parent bin: Vesicle trafficking > post-Golgi trafficking > vesicle tethering > TRAPP-II complex-specific components
